Pathway: Ubiquinone and other terpenoid-quinone biosynthesis - Parasteatoda tepidariorum (common house spider)
KEGG pathway ptep00130
Organism: Parasteatoda tepidariorum (common house spider) (Eukaryotes > Animals > other Arthropods > Chelicerates)
Derived from the reference map by orthology, which does not show that the pathway is active here.
Class: Metabolism > Metabolism of cofactors and vitamins

[Ubiquinone biosynthesis, eukaryotes, 4-hydroxybenzoate + polyprenyl-PP => ubiquinone (module M00128, partly present)]
Step 1: 4-Hydroxybenzoate + all-trans-Polyprenyl diphosphate => 4-Hydroxy-3-polyprenylbenzoate. all-trans-Polyprenyl diphosphate + 4-Hydroxybenzoate <=> 4-Hydroxy-3-polyprenylbenzoate + Diphosphate (R05000, EC 2.5.1.39). Catalysed by 4-hydroxybenzoate polyprenyltransferase: Coq2 (107440696).
Step 2: 4-Hydroxy-3-polyprenylbenzoate => 3,4-Dihydroxy-5-polyprenylbenzoate. 4-Hydroxy-3-polyprenylbenzoate + 2 Reduced [2Fe-2S] ferredoxin + Oxygen + 2 H+ <=> 3,4-Dihydroxy-5-polyprenylbenzoate + 2 Oxidized [2Fe-2S] ferredoxin + H2O (R08770, EC 1.14.15.45). Catalysed by 4-hydroxy-3-polyprenylbenzoate 5-hydroxylase / 2-methoxy-6-polyprenylphenol 4-hydroxylase: Coq6 (107453780).
Step 3: 3,4-Dihydroxy-5-polyprenylbenzoate => 3-Methoxy-4-hydroxy-5-polyprenylbenzoate. Reaction R08771. No gene is listed for this step.
Step 4: 3-Methoxy-4-hydroxy-5-polyprenylbenzoate => 2-Polyprenyl-6-methoxyphenol. 3-Methoxy-4-hydroxy-5-polyprenylbenzoate <=> 2-Polyprenyl-6-methoxyphenol + CO2 (R08772, EC 4.1.1.130). Catalysed by 4-hydroxy-3-methoxy-5-polyprenylbenzoate decarboxylase: Coq4 (107437636).
Step 5: 2-Polyprenyl-6-methoxyphenol => 2-Methoxy-6-all-trans-polyprenyl-1,4-benzoquinol. 2-Polyprenyl-6-methoxyphenol + 2 Reduced [2Fe-2S] ferredoxin + Oxygen + 2 H+ <=> 2-Methoxy-6-all-trans-polyprenyl-1,4-benzoquinol + 2 Oxidized [2Fe-2S] ferredoxin + H2O (R13426, EC 1.14.15.46). Catalysed by 4-hydroxy-3-polyprenylbenzoate 5-hydroxylase / 2-methoxy-6-polyprenylphenol 4-hydroxylase: Coq6.
Step 6: 2-Methoxy-6-all-trans-polyprenyl-1,4-benzoquinol => 5-Methoxy-2-methyl-3-(all-trans-polyprenyl)benzene-1,4-diol. S-Adenosyl-L-methionine + 2-Methoxy-6-all-trans-polyprenyl-1,4-benzoquinol <=> S-Adenosyl-L-homocysteine + 5-Methoxy-2-methyl-3-(all-trans-polyprenyl)benzene-1,4-diol (R09737, EC 2.1.1.201). Catalysed by 2-methoxy-6-polyprenyl-1,4-benzoquinol methylase: Coq5 (107456504).
Step 7: 5-Methoxy-2-methyl-3-(all-trans-polyprenyl)benzene-1,4-diol <=> 2-Polyprenyl-3-methyl-6-methoxy-1,4-benzoquinone. Reaction R13456. No gene is listed for this step.
Step 8: 2-Polyprenyl-3-methyl-6-methoxy-1,4-benzoquinone => 2-Polyprenyl-3-methyl-5-hydroxy-6-methoxy-1,4-benzoquinone. 2-Polyprenyl-3-methyl-6-methoxy-1,4-benzoquinone + NADH + Oxygen <=> 2-Polyprenyl-3-methyl-5-hydroxy-6-methoxy-1,4-benzoquinone + NAD+ + H2O (R13408, EC 1.14.13.253). Catalysed by 3-demethoxyubiquinone 3-hydroxylase (NADH): Coq7 (107437621).
Step 9: 2-Polyprenyl-3-methyl-5-hydroxy-6-methoxy-1,4-benzoquinone <=> Ubiquinone. Reaction R08781. No gene is listed for this step.

[Further reactions]
  5-Methoxy-2-methyl-3-(all-trans-polyprenyl)benzene-1,4-diol => 3-Demethylubiquinol. 5-Methoxy-2-methyl-3-(all-trans-polyprenyl)benzene-1,4-diol + Reduced acceptor + Oxygen <=> 3-Demethylubiquinol + Acceptor + H2O (R12067, EC 1.14.99.60). Catalysed by 3-demethoxyubiquinol 3-hydroxylase: Coq7.
  Phylloquinol => Vitamin K1 epoxide. Gla protein + Vitamin K1 epoxide + H2O <=> Gla protein precursor + Phylloquinol + CO2 + Oxygen (R05144, EC 4.1.1.90). Catalysed by vitamin K-dependent gamma-carboxylase: GC (107438863).
  Vitamin K1 epoxide => Phylloquinone. Phylloquinone + Oxidized dithiothreitol + H2O <=> Vitamin K1 epoxide + Dithiothreitol (R03511, EC 1.17.4.4). Catalysed by vitamin-K-epoxide reductase (warfarin-sensitive): Vkor (107451341).
  Links 2-Polyprenyl-3-methyl-6-methoxy-1,4-benzoquinone and 2-Polyprenyl-3-methyl-5-hydroxy-6-methoxy-1,4-benzoquinone. 2-Polyprenyl-3-methyl-6-methoxy-1,4-benzoquinone + Reduced acceptor + Oxygen <=> 2-Polyprenyl-3-methyl-5-hydroxy-6-methoxy-1,4-benzoquinone + Acceptor + H2O (R08775, EC 1.14.13.-). Catalysed by 3-demethoxyubiquinol 3-hydroxylase: Coq7.
  Menaquinol => 2,3-Epoxymenaquinone. 2,3-Epoxymenaquinone + Gla protein + H2O <=> Menaquinol + Gla protein precursor + CO2 + Oxygen (R09991, EC 4.1.1.90). Catalysed by vitamin K-dependent gamma-carboxylase: GC.
  2,3-Epoxymenaquinone => Menaquinone. 2,3-Epoxymenaquinone + Dithiothreitol <=> Menaquinone + Oxidized dithiothreitol + H2O (R09992, EC 1.17.4.4). Catalysed by vitamin-K-epoxide reductase (warfarin-sensitive): Vkor.
  L-Tyrosine => 3-(4-Hydroxyphenyl)pyruvate. L-Tyrosine + 2-Oxoglutarate <=> 3-(4-Hydroxyphenyl)pyruvate + L-Glutamate (R00734, EC 2.6.1.5). Catalysed by tyrosine aminotransferase: 107440345, Tat (107445588).
  3-(4-Hydroxyphenyl)pyruvate => Homogentisate. 3-(4-Hydroxyphenyl)pyruvate + Oxygen <=> Homogentisate + CO2 (R02521, EC 1.13.11.27). Catalysed by 4-hydroxyphenylpyruvate dioxygenase: Hpd (107437501).
  2-Polyprenyl-6-methoxyphenol + Oxygen <=> 2-Polyprenyl-6-methoxy-1,4-benzoquinone + H2O (R08773, EC 1.14.13.-). Catalysed by 4-hydroxy-3-polyprenylbenzoate 5-hydroxylase / 2-methoxy-6-polyprenylphenol 4-hydroxylase: Coq6.
  2-Polyprenyl-6-methoxy-1,4-benzoquinone + S-Adenosyl-L-methionine <=> 2-Polyprenyl-3-methyl-6-methoxy-1,4-benzoquinone + S-Adenosyl-L-homocysteine (R08774). Catalysed by 2-methoxy-6-polyprenyl-1,4-benzoquinol methylase: Coq5.
